L-threonine degradation via propanoate pathway in Anaerococcus lactolyticus ATCC 51172

Class: Amino-acid degradation. Proteins placed by automatic annotation (unreviewed entries).

Sub-pathway: propanoate from L-threonine
Step 1 of 4: threonine ammonia-lyase (EC 4.3.1.19). Genes: ilvA (HMPREF0072_1593, C2BGX3)
  L-threonine = 2-oxobutanoate + NH4(+) [RHEA:22108]
